Organism: Micromonas pusilla CCMP1545
Source: MpusillaCyc enzyme list, placed on PMN pathways by enzyme name (computationally predicted pathway/genome database)

Reaction steps:
1. ATP + L-methionine + H2O => S-adenosyl-L-methionine + phosphate + diphosphate (EC 2.5.1.6)
   enzyme: methionine adenosyltransferase, encoded by FGENESH2_KG.C_90101
2. S-adenosyl-L-methionine => 3 H+ + L-nicotianamine + 3 S-methyl-5'-thioadenosine (EC 2.5.1.43)
   no enzyme is linked to this step in the database
3. L-nicotianamine + 2-oxoglutarate <=> L-glutamate + 3''-deamino-3''-oxonicotianamine (EC 2.6.1.80)
   no enzyme is linked to this step in the database
4. 3''-deamino-3''-oxonicotianamine + NAD(P)H + H+ => 2'-deoxymugineate + NAD(P)+ (EC 1.1.1.285)
   no enzyme is linked to this step in the database

Genes (1): FGENESH2_KG.C_90101

Pathway name: 2'-deoxymugineic acid phytosiderophore biosynthesis

Identifier: PWY-5912
Synonyms: DMA biosynthesis; Fe acquisition; iron acquisition; strategy II Fe-acquisition
Pathway class: Siderophore and Metallophore Biosynthesis
Linked pathways: 2'-deoxymugineate -> iron reduction and absorption -> Fe(III)-phytosiderophore transport -> hydroxylated mugineic acid phytosiderophore biosynthesis
Expected taxonomic range: Poaceae
Expected taxonomic range: Poaceae
References: PMID 16926158, 18034312, 15781441, 17951455, 11346963

Summary (from the reference record of this pathway):
Higher plants display different mechanisms of iron absorption the dicots and non-grass monocots extrude both protons and reducing substances from the roots and increase ferric reductases activity in the root plasma membrane in response to Fe deficiency referred to as Strategy I or iron reduction and absorption. The graminaceous monocots or Strategy II plants solubilize Fe by secreting phytosiderophores or mugineate's as seen in Fe(III)-phytosiderophore transport. The uptake is said to be facilitated by a putative transporter for the phytosiderophore-ferric Fe(III)-PS complex without a reduction process. The secreted mugineate's solubilize Fe3+ in the rhizosphere and is reabsorbed as Fe(III)-MA complex into the root plasma membrane [PMID 15781441]. Among the grasses rice is the least efficient in Fe uptake and is prone to Fe deficiency. A mutant isolated with a defective nicotianamine transferase 1 NAAT enzyme exhibited higher Fe accumulation, it is shown that the interruption of MA biosynthesis increases the plant's potential to trigger latent Fe-accumulation systems in rice [PMID 17951455]. NAS and NAATactivities have to increase for a corresponding increase in the secretion of MA's in Fe-deficient plants. Metabolic engineering of these enzymes in Fe-deficient crops is a desired goal in agricultural biotechnology. Hordeum vulgare is resistant to Fe deficiency and most of the genes and corresponding enzymes of mugineate biosynthetic pathway have been isolated and characterized [PMID 11346963]. All these enzymes are expressed in roots of Fe-deficient plants.
